Urate degradation in Rhodovulum euryhalinum

Class: Purine metabolism. Proteins placed by automatic annotation (unreviewed entries).

Other members. Genes: EV655_10833 (A0A4R2KEQ7)
